# Lipopolysaccharide biosynthesis - Vibrio crassostreae
KEGG pathway vcra00540
Organism: Vibrio crassostreae (Prokaryotes > Bacteria > other Gammaproteobacteria > Vibrio)
The steps and any description are KEGG's general ones. This genome's genes are matched to them by orthology.
Class: Metabolism > Glycan biosynthesis and metabolism

[KDO2-lipid A biosynthesis, Raetz pathway, LpxL-LpxM type (module M00060, complete in this genome)]
1) UDP-N-acetyl-alpha-D-glucosamine => UDP-3-O-(3-hydroxytetradecanoyl)-N-acetylglucosamine. (3R)-3-Hydroxytetradecanoyl-[acyl-carrier protein] + UDP-N-acetyl-alpha-D-glucosamine <=> Acyl-carrier protein + UDP-3-O-(3-hydroxytetradecanoyl)-N-acetylglucosamine (R04567, EC 2.3.1.129). Catalysed by UDP-N-acetylglucosamine acyltransferase: lpxA (IS519_14525).
2) UDP-3-O-(3-hydroxytetradecanoyl)-N-acetylglucosamine => UDP-3-O-(3-hydroxytetradecanoyl)-D-glucosamine. UDP-3-O-(3-hydroxytetradecanoyl)-N-acetylglucosamine + H2O <=> UDP-3-O-(3-hydroxytetradecanoyl)-D-glucosamine + Acetate (R04587, EC 3.5.1.108). Catalysed by UDP-3-O-[3-hydroxymyristoyl] N-acetylglucosamine deacetylase: lpxC (IS519_08040).
3) UDP-3-O-(3-hydroxytetradecanoyl)-D-glucosamine => UDP-2,3-bis(3-hydroxytetradecanoyl)glucosamine. UDP-3-O-(3-hydroxytetradecanoyl)-D-glucosamine + (3R)-3-Hydroxytetradecanoyl-[acyl-carrier protein] <=> UDP-2,3-bis(3-hydroxytetradecanoyl)glucosamine + Acyl-carrier protein (R04550, EC 2.3.1.191). Catalysed by UDP-3-O-[3-hydroxymyristoyl] glucosamine N-acyltransferase: lpxD (IS519_14515).
4) UDP-2,3-bis(3-hydroxytetradecanoyl)glucosamine => Lipid X. UDP-2,3-bis(3-hydroxytetradecanoyl)glucosamine + H2O <=> UMP + Lipid X (R04549, EC 3.6.1.54). Catalysed by UDP-2,3-diacylglucosamine hydrolase: lpxH (IS519_04720).
5) UDP-2,3-bis(3-hydroxytetradecanoyl)glucosamine + Lipid X => Lipid A disaccharide. UDP-2,3-bis(3-hydroxytetradecanoyl)glucosamine + Lipid X <=> UDP + Lipid A disaccharide (R04606, EC 2.4.1.182). Catalysed by lipid-A-disaccharide synthase: lpxB (IS519_14530).
6) Lipid A disaccharide => 2,3,2'3'-Tetrakis(3-hydroxytetradecanoyl)-D-glucosaminyl-1,6-beta-D-glucosamine 1,4'-bisphosphate. ATP + Lipid A disaccharide <=> ADP + 2,3,2'3'-Tetrakis(3-hydroxytetradecanoyl)-D-glucosaminyl-1,6-beta-D-glucosamine 1,4'-bisphosphate (R04657, EC 2.7.1.130). Catalysed by tetraacyldisaccharide 4'-kinase: lpxK (IS519_04940).
7) 2,3,2'3'-Tetrakis(3-hydroxytetradecanoyl)-D-glucosaminyl-1,6-beta-D-glucosamine 1,4'-bisphosphate => 3-Deoxy-D-manno-octulosonyl-lipid IV(A). 2,3,2'3'-Tetrakis(3-hydroxytetradecanoyl)-D-glucosaminyl-1,6-beta-D-glucosamine 1,4'-bisphosphate + CMP-3-deoxy-D-manno-octulosonate <=> 3-Deoxy-D-manno-octulosonyl-lipid IV(A) + CMP (R04658, EC 2.4.99.12). Catalysed by 3-deoxy-D-manno-octulosonic-acid transferase: waaA (IS519_09510).
8) 3-Deoxy-D-manno-octulosonyl-lipid IV(A) => KDO2-lipid IVA. 3-Deoxy-D-manno-octulosonyl-lipid IV(A) + CMP-3-deoxy-D-manno-octulosonate <=> KDO2-lipid IVA + CMP (R05074, EC 2.4.99.13). Catalysed by 3-deoxy-D-manno-octulosonic-acid transferase: waaA.
9) KDO2-lipid IVA => Lauroyl-KDO2-lipid IV(A). Dodecanoyl-[acyl-carrier protein] + KDO2-lipid IVA <=> Lauroyl-KDO2-lipid IV(A) + Acyl-carrier protein (R05146, EC 2.3.1.241). Catalysed by Kdo2-lipid IVA lauroyltransferase/acyltransferase: lpxL (IS519_09620).
10) Lauroyl-KDO2-lipid IV(A) => KDO2-lipid A. Tetradecanoyl-[acp] + Lauroyl-KDO2-lipid IV(A) <=> KDO2-lipid A + Acyl-carrier protein (R05075, EC 2.3.1.243). Catalysed by lauroyl-Kdo2-lipid IVA myristoyltransferase: lpxM (IS519_09500).

[Further reactions]
- 1-Dephospho-KDO2-lipid A => 1-PEtN-KDO2-lipid A. Phosphatidylethanolamine + 1-Dephospho-KDO2-lipid A <=> Diacylglycerol + 1-PEtN-KDO2-lipid A (R12202, EC 2.7.8.43). Catalysed by lipid A ethanolaminephosphotransferase: IS519_16980.
- 4'-Dephosphorylated 1-PEtN-KDO-lipid A => H. pylori KDO-lipid A. 4'-Dephosphorylated 1-PEtN-KDO-lipid A + H2O <=> H. pylori KDO-lipid A + (R)-3-(Tetradecanoyloxy)hexadecanoic acid (R12204, EC 3.1.1.-). Catalysed by lipid A 3-O-deacylase: IS519_15935.
- 3-Deoxy-D-manno-octulosonyl-lipid IV(A) => 4-O-Phospho-alpha-Kdo-(2->6)-lipid IVA. 3-Deoxy-D-manno-octulosonyl-lipid IV(A) + ATP <=> 4-O-Phospho-alpha-Kdo-(2->6)-lipid IVA + ADP (R09767, EC 2.7.1.166). Catalysed by 3-deoxy-D-manno-octulosonic acid kinase: IS519_09545.
- (9Z)-Hexadec-9-enoyl-KDO2-lipid IV(A) => Palmitoleoyl-myristoyl-KDO2-lipid A. Tetradecanoyl-[acp] + (9Z)-Hexadec-9-enoyl-KDO2-lipid IV(A) <=> Palmitoleoyl-myristoyl-KDO2-lipid A + Acyl-carrier protein (R12197, EC 2.3.1.243). Catalysed by lauroyl-Kdo2-lipid IVA myristoyltransferase: lpxM.
- KDO2-lipid A => KDO2-lipid A 1-(2-aminoethyl diphosphate). Phosphatidylethanolamine + KDO2-lipid A <=> Diacylglycerol + KDO2-lipid A 1-(2-aminoethyl diphosphate) (R11555, EC 2.7.8.43). Catalysed by lipid A ethanolaminephosphotransferase: IS519_16980.
- KDO2-lipid A 1-(2-aminoethyl diphosphate) => KDO2-lipid A 1,4'-bis(2-aminoethyl diphosphate). Phosphatidylethanolamine + KDO2-lipid A 1-(2-aminoethyl diphosphate) <=> Diacylglycerol + KDO2-lipid A 1,4'-bis(2-aminoethyl diphosphate) (R11557, EC 2.7.8.43). Catalysed by lipid A ethanolaminephosphotransferase: IS519_16980.
- KDO2-lipid A => 3'-O-Deacylated KDO2-lipid A. KDO2-lipid A + H2O <=> 3'-O-Deacylated KDO2-lipid A + (R)-3-(Tetradecanoyloxy)tetradecanoic acid (R12196, EC 3.1.1.-). Catalysed by lipid A 3-O-deacylase: IS519_15935.
- D-Arabinose 5-phosphate => 3-Deoxy-D-manno-octulosonate 8-phosphate. 3-Deoxy-D-manno-octulosonate 8-phosphate + Orthophosphate <=> Phosphoenolpyruvate + D-Arabinose 5-phosphate + H2O (R03254, EC 2.5.1.55). Catalysed by 2-dehydro-3-deoxyphosphooctonate aldolase (KDO 8-P synthase): kdsA (IS519_06490).
- 3-Deoxy-D-manno-octulosonate 8-phosphate => 3-Deoxy-D-manno-octulosonate. 3-Deoxy-D-manno-octulosonate 8-phosphate + H2O <=> 3-Deoxy-D-manno-octulosonate + Orthophosphate (R03350, EC 3.1.3.45). Catalysed by 3-deoxy-D-manno-octulosonate 8-phosphate phosphatase (KDO 8-P phosphatase): kdsC (IS519_12345).
- 3-Deoxy-D-manno-octulosonate => CMP-3-deoxy-D-manno-octulosonate. CTP + 3-Deoxy-D-manno-octulosonate <=> Diphosphate + CMP-3-deoxy-D-manno-octulosonate (R03351, EC 2.7.7.38). Catalysed by 3-deoxy-manno-octulosonate cytidylyltransferase (CMP-KDO synthetase): kdsB (IS519_04930).
- Sedoheptulose 7-phosphate <=> D-glycero-beta-D-manno-Heptose 7-phosphate (R05645, EC 5.3.1.28). Catalysed by D-sedoheptulose 7-phosphate isomerase: lpcA (IS519_14610).
- D-glycero-beta-D-manno-Heptose 7-phosphate => D-glycero-beta-D-manno-Heptose 1,7-bisphosphate. ATP + D-glycero-beta-D-manno-Heptose 7-phosphate <=> ADP + D-glycero-beta-D-manno-Heptose 1,7-bisphosphate (R05646, EC 2.7.1.167). Catalysed by D-beta-D-heptose 7-phosphate kinase / D-beta-D-heptose 1-phosphate adenosyltransferase: hldE (IS519_08230).
- D-glycero-beta-D-manno-Heptose 1,7-bisphosphate => D-glycero-beta-D-manno-Heptose 1-phosphate. D-glycero-beta-D-manno-Heptose 1,7-bisphosphate + H2O <=> D-glycero-beta-D-manno-Heptose 1-phosphate + Orthophosphate (R05647, EC 3.1.3.82). Catalysed by D-glycero-D-manno-heptose 1,7-bisphosphate phosphatase: gmhB (IS519_14310).
- D-glycero-beta-D-manno-Heptose 1-phosphate => ADP-D-glycero-beta-D-manno-heptose. ATP + D-glycero-beta-D-manno-Heptose 1-phosphate <=> Diphosphate + ADP-D-glycero-beta-D-manno-heptose (R05644, EC 2.7.7.70). Catalysed by D-beta-D-heptose 7-phosphate kinase / D-beta-D-heptose 1-phosphate adenosyltransferase: hldE.
- ADP-D-glycero-beta-D-manno-heptose <=> ADP-L-glycero-beta-D-manno-heptose (R05176, EC 5.1.3.20). Catalysed by ADP-L-glycero-D-manno-heptose 6-epimerase: rfaD (IS519_09495).
- Sedoheptulose 7-phosphate <=> D-glycero-alpha-D-manno-Heptose 7-phosphate (R09769, EC 5.3.1.28). Catalysed by D-sedoheptulose 7-phosphate isomerase: lpcA.
- D-glycero-alpha-D-manno-Heptose 1,7-bisphosphate => D-glycero-alpha-D-manno-Heptose 1-phosphate. D-glycero-alpha-D-manno-Heptose 1,7-bisphosphate + H2O <=> D-glycero-alpha-D-manno-Heptose 1-phosphate + Orthophosphate (R09771, EC 3.1.3.83). Catalysed by D-glycero-D-manno-heptose 1,7-bisphosphate phosphatase: gmhB.
- Octadecanoyl-[acyl-carrier protein] + H. pylori KDO2-lipid IVA <=> Stearoyl-KDO2-lipid IVA + Acyl-carrier protein (R12193, EC 2.3.1.-). Catalysed by Kdo2-lipid IVA lauroyltransferase/acyltransferase: lpxL.
- D-Arabinose 5-phosphate <=> D-Ribulose 5-phosphate (R01530, EC 5.3.1.13). Catalysed by arabinose-5-phosphate isomerase: kdsD (IS519_12350).
- 3-Deoxy-D-manno-octulosonyl-lipid IV(A) + CMP-3-deoxy-D-manno-octulosonate <=> Di[3-deoxy-D-manno-octulosonyl]-lipid IV(A) + CMP (R06285, EC 2.4.99.13). Catalysed by 3-deoxy-D-manno-octulosonic-acid transferase: waaA.

[Other genes on the map]
- waaF (IS519_09505): lipopolysaccharide heptosyltransferase II [K02843; EC 2.4.99.24]

[Modules complete in this genome]
- KDO2-lipid A biosynthesis, Raetz pathway, LpxL-LpxM type (M00060)
